A KEGG organism pathway
Organism: Acinetobacter baylyi (Prokaryotes > Bacteria > other Gammaproteobacteria > Acinetobacter)
The steps and any description are KEGG's general ones. This genome's genes are matched to them by orthology.

[Reactions]
L-Methionine => S-Adenosyl-L-methionine. Orthophosphate + Diphosphate + S-Adenosyl-L-methionine <=> ATP + L-Methionine + H2O (R00177, EC 2.5.1.6). Catalysed by S-adenosylmethionine synthetase: metK (ACIAD2037).
3-Dehydroshikimate => 3,5-Dehydroshikimate. 3-Dehydroshikimate + NADP+ <=> 3,5-Dehydroshikimate + NADPH + H+ (R12885, EC 1.1.1.25). Catalysed by shikimate dehydrogenase: aroE (ACIAD0418).

Name of this pathway: Biosynthesis of various plant secondary metabolites - Acinetobacter baylyi
KEGG pathway aci00999
Class: Metabolism > Biosynthesis of other secondary metabolites
